Organism: Fragilariopsis cylindrus CCMP1102. Proteins placed by automatic annotation (unreviewed entries).

Sub-pathway: (R)-pantoate from 3-methyl-2-oxobutanoate
Step 1 of 2: 3-methyl-2-oxobutanoate hydroxymethyltransferase (EC 2.1.2.11). Genes: FRACYDRAFT_226968 (A0A1E7F792)
  (6R)-5,10-methylene-5,6,7,8-tetrahydrofolate + 3-methyl-2-oxobutanoate + H2O = 2-dehydropantoate + (6S)-5,6,7,8-tetrahydrofolate [RHEA:11824]

Sub-pathway: (R)-pantothenate from (R)-pantoate and beta-alanine
Step 1 of 1: pantoate--beta-alanine ligase (AMP-forming) (EC 6.3.2.1). Genes: FRACYDRAFT_224973 (A0A1E7FKY2)
  (R)-pantoate + beta-alanine + ATP = (R)-pantothenate + AMP + diphosphate + H(+) [RHEA:10912]

Pathway: (R)-pantothenate biosynthesis (cofactor biosynthesis) in Fragilariopsis cylindrus CCMP1102.
